# Homologous recombination - Candidatus Nitrososphaera gargensis
KEGG pathway nga03440
Organism: Candidatus Nitrososphaera gargensis (Prokaryotes > Archaea > Nitrososphaerota > Nitrososphaera)
Genes are placed on KEGG's reference pathway by orthology. The organism may not use every step.
Class: Genetic Information Processing > Replication and repair

## Genes
Ngar_c12900: putative phosphoesterase, DHHA1 [K07462; EC 3.1.-.-]
Ngar_c17800: hypothetical protein [K07462; EC 3.1.-.-]
Ngar_c29110: putative ATPase, AAA-4 [K03655; EC 5.6.2.4]
radA2 (Ngar_c18110): putative DNA repair and recombination protein RadA [K04482]
